Carbohydrate-active enzymes of one genome, by CAZy family (locus or protein name [GenBank protein]).
Glycoside Hydrolases (GH) in 27 proteins; GlycosylTransferases (GT) in 22 proteins; Carbohydrate Esterases (CE) in 1 proteins; Carbohydrate-Binding Modules (CBM) in 8 proteins

GH3 (1): SAMN05216198_1845 [SDS39064.1]
GH13 (3): SAMN05216198_2233 [SDS56446.1]; SAMN05216198_2232 [SDS56405.1]; SAMN05216198_2223 [SDS56052.1]
GH15 (2): SAMN05216198_2589 [SDS71455.1]; SAMN05216198_0175 [SDR71848.1]
GH23 (4): SAMN05216198_1253 [SDS13394.1]; SAMN05216198_2993 [SDS86540.1]; SAMN05216198_0309 [SDR75520.1]; SAMN05216198_0601 [SDR85518.1]
GH23+CBM50+CBM50 (1): SAMN05216198_1214 [SDS11686.1]
GH33 (1): neuraminidase [SDS59525.1]
GH73 (1): SAMN05216198_2169 [SDS53599.1]
GH77 (1): SAMN05216198_2222 [SDS55997.1]
GH79 (1): SAMN05216198_0713 [SDR89761.1]
GH103 (2): SAMN05216198_2312 [SDS59892.1]; SAMN05216198_2305 [SDS59568.1]
GH104 (2): SAMN05216198_1634 [SDS29577.1]; SAMN05216198_1047 [SDS04204.1]
GH186 (1): SAMN05216198_0407 [SDR78525.1]
GHnc (4): SAMN05216198_1359 [SDS17491.1]; SAMN05216198_2938 [SDS84535.1]; SAMN05216198_1805 [SDS37424.1]; SAMN05216198_2311 [SDS59849.1]
GT2 (1): SAMN05216198_0409 [SDR78604.1]
GT4 (9): SAMN05216198_2484 [SDS67207.1]; SAMN05216198_1100 [SDS06651.1]; SAMN05216198_2632 [SDS73139.1]; SAMN05216198_1098 [SDS06519.1]; SAMN05216198_1954 [SDS44026.1]; SAMN05216198_1965 [SDS44552.1]; SAMN05216198_1095 [SDS06390.1]; SAMN05216198_1097 [SDS06473.1]; SAMN05216198_1956 [SDS44138.1]
GT5 (1): SAMN05216198_2220 [SDS55901.1]
GT9 (2): SAMN05216198_2403 [SDS63820.1]; SAMN05216198_2404 [SDS63878.1]
GT19 (1): SAMN05216198_0493 [SDR81338.1]
GT28 (1): SAMN05216198_2556 [SDS70147.1]
GT30 (1): SAMN05216198_2460 [SDS66142.1]
GT35 (1): SAMN05216198_2761 (fragment) [SDS78077.1]
GT51 (3): SAMN05216198_2858 [SDS81627.1]; SAMN05216198_3622 [SDT08577.1]; SAMN05216198_0087 [SDR69666.1]
GT119 (2): SAMN05216198_2557 [SDS70191.1]; SAMN05216198_2313 [SDS59925.1]
CE11 (1): SAMN05216198_2550 [SDS69900.1]
CBM48+GH13 (3): SAMN05216198_2225 [SDS56144.1]; SAMN05216198_2221 [SDS55948.1]; SAMN05216198_2231 [SDS56369.1]
CBM50 (4): SAMN05216198_2359 [SDS62068.1]; SAMN05216198_0826 [SDR94764.1]; SAMN05216198_3440 [SDT02346.1]; SAMN05216198_2040 [SDS47752.1]

Name of this entry: Halopseudomonas litoralis 2SM5.